Ligases: forming carbon-oxygen bonds (EC 6.1) in the metabolic network seed_Seed261594_1 of Bacillus anthracis

- D-alanine-poly(phosphoribitol) ligase (rxn10191): 45 D-alanine + 45 ATP + Prenol-45n teichoic acid => 45 diphosphate + Prenol-45n teichoic acid-alanine substituted + 45 AMP [cytoplasm]. Genes: peg.1579 and peg.1580 and peg.1581 and peg.1582. EC 6.1.1.13
- L-glutamate:tRNA(Glu) ligase (AMP-forming) (rxn06937): ATP + L-glutamate + a tRNAglu => diphosphate + AMP + L-Glutamyl-tRNA-Glu [cytoplasm]. Genes: peg.391. EC 6.1.1.17, 6.1.1.24
